# Glutathione metabolism - Haloferax larsenii
KEGG pathway hls00480
Organism: Haloferax larsenii (Prokaryotes > Archaea > Methanobacteriota > Haloferax)
Derived from the reference map by orthology, which does not show that the pathway is active here.
Class: Metabolism > Metabolism of other amino acids

[Reactions]
- L-Glutamate => gamma-L-Glutamyl-L-cysteine. ATP + L-Glutamate + L-Cysteine <=> ADP + Orthophosphate + gamma-L-Glutamyl-L-cysteine (R00894, EC 6.3.2.2). Catalysed by glutamate---cysteine ligase / carboxylate-amine ligase: KU306_13445.
- NADP+ => NADPH. Isocitrate + NADP+ <=> 2-Oxoglutarate + CO2 + NADPH + H+ (R00267, EC 1.1.1.42). Catalysed by isocitrate dehydrogenase: icd (KU306_15735).
- NADP+ => NADPH. 6-Phospho-D-gluconate + NADP+ <=> D-Ribulose 5-phosphate + CO2 + NADPH + H+ (R01528, EC 1.1.1.44). Catalysed by 6-phosphogluconate dehydrogenase: gnd (KU306_03700).
- Putrescine => Spermidine. S-Adenosylmethioninamine + Putrescine <=> 5'-Methylthioadenosine + Spermidine (R01920, EC 2.5.1.16). Catalysed by spermidine synthase: KU306_16390.
- Bis-gamma-glutamylcystine => gamma-L-Glutamyl-L-cysteine. 2 gamma-L-Glutamyl-L-cysteine + NADP+ <=> Bis-gamma-glutamylcystine + NADPH + H+ (R02742, EC 1.8.1.13). Catalysed by bis-gamma-glutamylcystine reductase: KU306_07320.
- Cadaverine => Aminopropylcadaverine. S-Adenosylmethioninamine + Cadaverine <=> 5'-Methylthioadenosine + Aminopropylcadaverine (R08359, EC 2.5.1.16). Catalysed by spermidine synthase: KU306_16390.
